scopoletin biosynthesis

Organism: Helianthus annuus
Source: SunflowerCyc enzyme list, placed on PMN pathways by enzyme name (computationally predicted pathway/genome database)

Steps:
1. S-adenosyl-L-methionine + (E)-caffeoyl-CoA => H+ + feruloyl-CoA + S-adenosyl-L-homocysteine (EC 2.1.1.104; CAFFEOYL-COA-O-METHYLTRANSFERASE-RXN)
   enzyme: caffeoyl-CoA O-methyltransferase, encoded by HanXRQChr16g0514961, HanXRQChr16g0514971, HanXRQChr07g0194631, HanXRQChr07g0187941, HanXRQChr09g0238211, HanXRQChr09g0238291, HanXRQChr09g0244851, HanXRQChr09g0238271, HanXRQChr09g0238311, HanXRQChr09g0238541, HanXRQChr09g0238231, HanXRQChr09g0259151, HanXRQChr12g0381911, HanXRQChr14g0449041, HanXRQChr01g0002551, HanXRQChr01g0002561, HanXRQChr03g0060601, HanXRQChr15g0473671, HanXRQChr15g0463121, HanXRQChr15g0463131, HanXRQChr00c0011g0571041, HanXRQChr10g0301461, HanXRQChr10g0301961
2. feruloyl-CoA + 2-oxoglutarate + dioxygen => 6'-hydroxyferuloyl-CoA + succinate + CO2 (EC 1.14.11; RXN-12349)
   enzyme: 4-feruloyl 2-hydroxylase, encoded by HanXRQChr04g0124421, HanXRQChr09g0252511, HanXRQChr09g0252501, HanXRQChr09g0252521, HanXRQChr05g0129791, HanXRQChr05g0129801, HanXRQChr05g0129821, HanXRQChr05g0129841, HanXRQChr05g0129491, HanXRQChr05g0129631, HanXRQChr13g0423721, HanXRQChr13g0405291, HanXRQChr13g0405271, HanXRQChr13g0405221, HanXRQChr12g0380381, HanXRQChr12g0380411, HanXRQChr02g0056911, HanXRQChr11g0342641, HanXRQChr11g0342651
3. 6'-hydroxyferuloyl-CoA => scopoletin + coenzyme A (RXN-12350; spontaneous)

Genes (42): HanXRQChr16g0514961, HanXRQChr16g0514971, HanXRQChr07g0194631, HanXRQChr07g0187941, HanXRQChr09g0238211, HanXRQChr09g0238291, HanXRQChr09g0244851, HanXRQChr09g0238271, HanXRQChr09g0238311, HanXRQChr09g0238541, HanXRQChr09g0238231, HanXRQChr09g0259151, HanXRQChr12g0381911, HanXRQChr14g0449041, HanXRQChr01g0002551, HanXRQChr01g0002561, HanXRQChr03g0060601, HanXRQChr15g0473671, HanXRQChr15g0463121, HanXRQChr15g0463131, HanXRQChr00c0011g0571041, HanXRQChr10g0301461, HanXRQChr10g0301961, HanXRQChr04g0124421, HanXRQChr09g0252511, HanXRQChr09g0252501, HanXRQChr09g0252521, HanXRQChr05g0129791, HanXRQChr05g0129801, HanXRQChr05g0129821, HanXRQChr05g0129841, HanXRQChr05g0129491, HanXRQChr05g0129631, HanXRQChr13g0423721, HanXRQChr13g0405291, HanXRQChr13g0405271, HanXRQChr13g0405221, HanXRQChr12g0380381, HanXRQChr12g0380411, HanXRQChr02g0056911, HanXRQChr11g0342641, HanXRQChr11g0342651

Identifier: PWY-6792
Pathway class: Coumarins Biosynthesis
Linked pathways: (E)-caffeoyl-CoA -> phenylpropanoid biosynthesis
Evidence in the reference record: experimental
References: PMID 18547395

Summary (from the reference record of this pathway):
Scopoletin (7-hydroxy-6-methoxy coumarin) is a hydroxycoumarin. It is found in a number of plant species including Arabidopsis, cassava, sweet potato, sunflower, cotton and tobacco [PMID 19004461, 18547395]. Scopoletin is thought to be involved in plant defense responses. In tobacco, accumulation of scopoletin was shown to strongly correlate with tobacco mosaic virus-induced localized acquired resistance [PMID 12060240]. Scopoletin was indicated to have many pharmacological effects as well, such as antidepressant [PMID 20599906], anti-arthritic [PMID 21078410], anti-gastro-esophageal inflammatory [PMID 21163341], potential in ameliorate insulin resistance [PMID 20886413], and potential in treatment of hypertriglyceridemia [PMID 17786283]. In addition, it was also shown to have antitermite activity [PMID 20563628]. The biosynthesis pathway leading to scopoletin in plants is still largely unclear. Genetic and biochemical evidence in Arabidopsis supports that, in this plant, scopoletin is derived from feruloyl-CoA, not ferulate [PMID 18547395] as previously thought. A 2-oxoglutarate-dependent dioxygenase is responsible for the ortho-hydroxylation of feruloyl-CoA, an important branch point from lignin biosynthesis. Ortho-hydroxylation of the feruloyl-CoA aromatic ring is followed by trans-cis isomerization of the side chain, and subsequent lactonization to close the ring and yield scopoletin. The mechanism of the E-Z isomerization step in the biosynthesis of coumarins varies between genera or even species, for being either light-dependent photoisomerization or light-independent enzyme catalyzed isomerization [PMID 19004461]. It is not clear what mechanism is involved in the above depicted scopoletin biosynthesis pathway in Arabidopsis.
